Beta-alanine biosynthesis II

Organism: Pisum sativum
Source: Plant Reactome R-PSA-1119445; GO: obsolete beta-alanine biosynthetic process via 3-hydroxypropionate (GO:0033395)

Inferred computationally, by protein orthology, from the curated rice pathway; names of forms and residue numbers follow that pathway's proteins.

Part of: Amino acid biosynthesis

Steps (the source gives no order; links and order are inferred where one step's product is used by another):

1. FAD+propionyl-CoA->FADH2+Aacrylyl-CoA
Equation: FAD + PROP-CoA => FADH2 + acryloyl-CoA
Location: mitochondrial matrix
Catalyst: acyl-CoA dehydrogenase, oxidoreductase activity, acting on the CH-CH group of donors (EC 1.3)
Where:
  PROP-CoA = propionyl-CoA(4-)
  acyl-CoA dehydrogenase = any of Homologues of acyl-coenzyme A oxidase (LOC_OS11G39220.1), Psat3g127160
  Homologues of acyl-coenzyme A oxidase (LOC_OS11G39220.1) = any of Psat3g079840, Psat5g083120, Psat0s5727g0040, Psat3g079880, Psat7g054120
Leads to: step 2

2. acrylyl-CoA+H2O->3-hydroxypropionyl-CoA
Equation: acryloyl-CoA + H2O => 3-hydroxypropionyl-CoA
Location: mitochondrial matrix
Catalyst: Psat1g043520, enoyl-CoA hydratase activity (EC 4.2.1.17)
Where:
  3-hydroxypropionyl-CoA = 3-hydroxypropanoyl-CoA

Members (7): Psat0s5727g0040, Psat1g043520, Psat3g079840, Psat3g079880, Psat3g127160, Psat5g083120, Psat7g054120